MapMan bin: Cell wall organisation > lignin > monolignol biosynthesis > p-coumaroyl shikimate/quinate 3'-hydroxylase (C3'H)
Species: Marchantia polymorpha
Database: MapMan bin assignment (PLAZA 5.0)
Identifier: 21.6.1.2
Parent bin: Cell wall organisation > lignin > monolignol biosynthesis

Genes assigned to this bin (1):
- Mapoly0037s0087
